Wybutosine-tRNA(Phe) biosynthesis in Parasteatoda tepidariorum

Class: tRNA modification. Proteins placed by automatic annotation (unreviewed entries).

Member: tRNA(Phe) 7-[(3-amino-3-carboxypropyl)-4-demethylwyosine(37)-N(4)]-methyltransferase (EC 2.1.1.282). Genes: A0A2L2Y5T4, A0A2L2Y5V7
  4-demethyl-7-[(3S)-3-amino-3-carboxypropyl]wyosine(37) in tRNA(Phe) + S-adenosyl-L-methionine = 7-[(3S)-3-amino-3-carboxypropyl]wyosine(37) in tRNA(Phe) + S-adenosyl-L-homocysteine + H(+) [RHEA:36635]
